FCERI mediated MAPK activation

Organism: Canis familiaris
Source: Reactome R-CFA-2871796

Inferred computationally, by protein orthology, from the curated human pathway; names of forms and residue numbers follow that pathway's proteins.

Parent pathway: Fc epsilon receptor (FCERI) signaling

References, PMID: 16470226, 19909365, 17420272, 17122878, 19290926

Steps, following the curated links (steps without a link are placed after those that make their inputs):

Reaction 1: Phosphorylation of SHC by SYK kinase
3 ATP + SHC1-2 → phospho-SHC1(111-583) {O4'-phospho-L-tyrosine at 239, O4'-phospho-L-tyrosine at 240, O4'-phospho-L-tyrosine at 317} + 3 ADP
Takes place in: cytosol
Catalysed by: Clustered p:LYN:p-FCERI:IgE:allergen:p-6Y-SYK [plasma membrane], protein tyrosine kinase activity (active unit: p-6Y-SYK) (EC 2.7.10.2)
Where:
  Clustered p:LYN:p-FCERI:IgE:allergen:p-6Y-SYK = complex of p-6Y-SYK, Allergen:p-LYN:p-FCERI:IgE aggregate
  p-6Y-SYK: with O4'-phospho-L-tyrosine at 348, O4'-phospho-L-tyrosine at 352, O4'-phospho-L-tyrosine at 525, O4'-phospho-L-tyrosine at 526, O4'-phospho-L-tyrosine at 131, O4'-phospho-L-tyrosine at 323
  Allergen:p-LYN:p-FCERI:IgE aggregate = complex of p-LYN:p-FCERI:IgE aggregate, Allergen
  p-LYN:p-FCERI:IgE aggregate = complex of p-Y397-LYN, IgE, p-FCERI aggregate
  p-Y397-LYN: with O4'-phospho-L-tyrosine at 397
  IgE = complex of Ghost homologue of Ig Antibody Light Chain, IgE Heavy Chain
  IgE Heavy Chain = complex of Ig Heavy Chain V Region, A0A8I3P2V1
  Ig Heavy Chain V Region = any of Homologues of IgH heavy chain V-III region VH26 precursor, A0A8I3PVG3, Ig heavy chain V-I region HG3 homologue A0A8I3PVG3, A0A8I3P1N5, Homologues of Ig heavy chain V-III region BRO, Ig heavy chain V-II region ARH-77 homologue A0A8I3P1N5
  Homologues of IgH heavy chain V-III region VH26 precursor = any of IgH  heavy chain V-III region VH26 precursor homologue A0A8I3NWR3, IgH  heavy chain V-III region VH26 precursor homologue A0A8I3P2M2, IgH  heavy chain V-III region VH26 precursor homologue A0A8I3P3T7, IgH  heavy chain V-III region VH26 precursor homologue A0A8I3P4X4, IgH  heavy chain V-III region VH26 precursor homologue A0A8I3P4Y5, IgH  heavy chain V-III region VH26 precursor homologue A0A8I3P6V2, IgH  heavy chain V-III region VH26 precursor homologue A0A8I3P941, IgH  heavy chain V-III region VH26 precursor homologue A0A8I3PD67, IgH  heavy chain V-III region VH26 precursor homologue A0A8I3PDU9, IgH  heavy chain V-III region VH26 precursor homologue A0A8I3PL11, IgH  heavy chain V-III region VH26 precursor homologue A0A8I3PQA6, IgH  heavy chain V-III region VH26 precursor homologue A0A8I3PT15, IgH  heavy chain V-III region VH26 precursor homologue A0A8I3PTN6, IgH  heavy chain V-III region VH26 precursor homologue A0A8I3PUA5, IgH  heavy chain V-III region VH26 precursor homologue A0A8I3PUN5, IgH  heavy chain V-III region VH26 precursor homologue A0A8I3PUP2, IgH  heavy chain V-III region VH26 precursor homologue A0A8I3PUS1, IgH  heavy chain V-III region VH26 precursor homologue A0A8I3PV91, IgH  heavy chain V-III region VH26 precursor homologue A0A8I3PVB5, IgH  heavy chain V-III region VH26 precursor homologue A0A8I3PVC4, IgH  heavy chain V-III region VH26 precursor homologue A0A8I3PWK4, IgH  heavy chain V-III region VH26 precursor homologue A0A8I3PXN9, IgH  heavy chain V-III region VH26 precursor homologue A0A8I3PXQ9, IgH  heavy chain V-III region VH26 precursor homologue A0A8I3PYF1, IgH  heavy chain V-III region VH26 precursor homologue A0A8I3Q5E2, IgH  heavy chain V-III region VH26 precursor homologue A0A8I3QCV8, IgH  heavy chain V-III region VH26 precursor homologue A0A8I3QD99, IgH  heavy chain V-III region VH26 precursor homologue A0A8I3QE86, IgH  heavy chain V-III region VH26 precursor homologue A0A8I3QF04, IgH  heavy chain V-III region VH26 precursor homologue A0A8I3S0G9, IgH  heavy chain V-III region VH26 precursor homologue A0A8I3S0K3, IgH  heavy chain V-III region VH26 precursor homologue A0A8I3S6H5, IgH  heavy chain V-III region VH26 precursor homologue A0A8I3S9C3, IgH  heavy chain V-III region VH26 precursor homologue A0A8I3SAS3, IgH  heavy chain V-III region VH26 precursor homologue A0A8I3SAS7
  Homologues of Ig heavy chain V-III region BRO = any of A0A8I3NWR3, A0A8I3P2M2, A0A8I3P3T7, A0A8I3P4X4, A0A8I3P4Y5, A0A8I3P6V2, A0A8I3P941, A0A8I3PD67, A0A8I3PDU9, A0A8I3PL11, A0A8I3PQA6, A0A8I3PT15, A0A8I3PTN6, A0A8I3PUA5, A0A8I3PUN5, A0A8I3PUP2, A0A8I3PUS1, A0A8I3PV91, A0A8I3PVB5, A0A8I3PVC4, A0A8I3PWK4, A0A8I3PXN9, A0A8I3PXQ9, A0A8I3PYF1, A0A8I3Q5E2, A0A8I3QCV8, A0A8I3QD99, A0A8I3QE86, A0A8I3QF04, A0A8I3S0G9, A0A8I3S0K3, A0A8I3S6H5, A0A8I3S9C3, A0A8I3SAS3, A0A8I3SAS7
References, PMID: 10523831, 9199344, 8663278
Leads to: step 2

Reaction 2: Interaction of GRB2:SOS complex with p-SHC1
phospho-SHC1(111-583) {O4'-phospho-L-tyrosine at 239, O4'-phospho-L-tyrosine at 240, O4'-phospho-L-tyrosine at 317} + GRB2-1:SOS1 → p-SHC1:GRB2:SOS
Takes place in: cytosol
Where:
  GRB2-1:SOS1 = complex of SOS1, GRB2-1
  p-SHC1:GRB2:SOS = complex of phospho-SHC1(111-583) {O4'-phospho-L-tyrosine at 239, O4'-phospho-L-tyrosine at 240, O4'-phospho-L-tyrosine at 317}, GRB2-1:SOS1
References, PMID: 19909365, 8493579, 17365510, 9199344
Leads to: step 3
Leads on, in another pathway, to: Recruitment of GRB2:SOS to p-10Y-NTAL (in Role of LAT2/NTAL/LAB on calcium mobilization)

Reaction 3: Recruitment of GRB2:SOS to p-5Y-LAT
p-5Y-LAT-2 [plasma membrane] + p-SHC1:GRB2:SOS [cytosol] → p-5Y-LAT:p-SHC1:GRB2:SOS1 [plasma membrane]
Where:
  p-5Y-LAT-2: with O4'-phospho-L-tyrosine at 127, O4'-phospho-L-tyrosine at 132, O4'-phospho-L-tyrosine at 171, O4'-phospho-L-tyrosine at 191, O4'-phospho-L-tyrosine at 226
  p-5Y-LAT:p-SHC1:GRB2:SOS1 = complex of p-5Y-LAT-2, p-SHC1:GRB2:SOS
References, PMID: 10811803, 8493579, 8663278, 20610546
Follows, from another pathway: Phosphorylation of LAT by p-SYK (in DAP12 signaling)
Leads to: step 12, step 4
Leads on, in another pathway, to: RAS GEFs promote RAS nucleotide exchange (in RAF/MAP kinase cascade)

Reaction 4: Recruitment of GADS:SLP-76 to p-5Y-LAT
GADS:SLP76 [cytosol] + p-5Y-LAT:p-SHC1:GRB2:SOS1 [plasma membrane] → p-5Y-LAT:p-SHC1:GRB2:SOS1:GADS:SLP76 [plasma membrane]
Where:
  GADS:SLP76 = complex of GRAP2, LCP2
  p-5Y-LAT:p-SHC1:GRB2:SOS1:GADS:SLP76 = complex of GADS:SLP76, p-5Y-LAT:p-SHC1:GRB2:SOS1
References, PMID: 12496416, 10224278, 11607830, 11390650, 16467851, 10021361, 15065860
Leads to: step 11, step 5

Reaction 5: Phosphorylation of SLP-76 by p-SYK
p-5Y-LAT:p-SHC1:GRB2:SOS1:GADS:SLP76:PLCG [plasma membrane] + 3 ATP [cytosol] → 3 ADP [cytosol] + p-5Y-LAT:p-SHC1:GRB2:SOS1:GADS:p-Y113,Y128,Y145-SLP-76:PLCG [plasma membrane]
Catalysed by: Clustered p:LYN:p-FCERI:IgE:allergen:p-6Y-SYK [plasma membrane], protein tyrosine kinase activity (active unit: p-6Y-SYK) (EC 2.7.10.2)
Where:
  p-5Y-LAT:p-SHC1:GRB2:SOS1:GADS:SLP76:PLCG = complex of p-5Y-LAT:p-SHC1:GRB2:SOS1:GADS:SLP76, PLC gamma1,2
  PLC gamma1,2 = any of PLCG1, PLCG2
  p-5Y-LAT:p-SHC1:GRB2:SOS1:GADS:p-Y113,Y128,Y145-SLP-76:PLCG = complex of PLC gamma1,2, GADS:p-Y113,Y128,Y145-SLP-76, p-5Y-LAT:p-SHC1:GRB2:SOS1
  GADS:p-Y113,Y128,Y145-SLP-76 = complex of GRAP2, phospho-LCP2
  phospho-LCP2: with O4'-phospho-L-tyrosine at 113, O4'-phospho-L-tyrosine at 128, O4'-phospho-L-tyrosine at 145
References, PMID: 17420479, 19592646, 8702662, 8995445, 10026222
Leads to: step 6

Reaction 6: Recruitment of VAV to p-SLP-76
VAV1,2,3 [cytosol] + p-5Y-LAT:p-SHC1:GRB2:SOS1:GADS:p-Y113,Y128,Y145-SLP-76:PLCG [plasma membrane] → p-5Y-LAT:p-SHC1:GRB2:SOS1:GADS:p-Y113,Y128,Y145-SLP-76:PLCG1:VAV [plasma membrane]
Where:
  VAV1,2,3 = any of VAV1, VAV2, VAV3
  p-5Y-LAT:p-SHC1:GRB2:SOS1:GADS:p-Y113,Y128,Y145-SLP-76:PLCG1:VAV = complex of VAV1,2,3, p-5Y-LAT:p-SHC1:GRB2:SOS1:GADS:p-Y113,Y128,Y145-SLP-76:PLCG
References, PMID: 10934226, 11340169, 12640123, 10620604, 10395673, 21659545, 8673706
Leads to: step 7

Reaction 7: Phosphorylation and activation of VAV
p-5Y-LAT:p-SHC1:GRB2:SOS1:GADS:p-Y113,Y128,Y145-SLP-76:PLCG1:VAV [plasma membrane] + ATP [cytosol] → p-5Y-LAT:GRB2:SOS1:GADS:p-Y113,Y128,Y145-SLP-76:PLCG1:PIP3:p-VAV [plasma membrane] + ADP [cytosol]
Positive regulators: PIP3 [plasma membrane]
Where:
  p-5Y-LAT:GRB2:SOS1:GADS:p-Y113,Y128,Y145-SLP-76:PLCG1:PIP3:p-VAV = complex of p-VAV family, p-5Y-LAT:p-SHC1:GRB2:SOS1:GADS:p-Y113,Y128,Y145-SLP-76:PLCG
  p-VAV family = any of phospho-VAV1 {O4'-phospho-L-tyrosine at 174}, phospho-VAV2, phospho-VAV3
  phospho-VAV2: with O4'-phospho-L-tyrosine at 172
  phospho-VAV3: with O4'-phospho-L-tyrosine at 173
  PIP3 = 1-phosphatidyl-1D-myo-inositol 3,4,5-trisphosphate(7-)
References, PMID: 8986718, 10395673, 9099726, 11007481
Leads to: step 8

Reaction 8: Activation of RAC1 by VAV
RAC1:GDP [cytosol] + p-5Y-LAT:GRB2:SOS1:GADS:p-Y113,Y128,Y145-SLP-76:PLCG1:PIP3:p-VAV [plasma membrane] + GTP [cytosol] → GDP [cytosol] + p-5Y-LAT:GRB2:SOS1:GADS:p-Y113,Y128,Y145-SLP-76:PLCG1:PIP3:p-VAV:RAC1-GTP [plasma membrane]
Catalysed by: p-5Y-LAT:GRB2:SOS1:GADS:p-Y113,Y128,Y145-SLP-76:PLCG1:PIP3:p-VAV [plasma membrane], guanyl-nucleotide exchange factor activity (active unit: p-VAV family)
Where:
  RAC1:GDP = complex of GDP, RAC1
  p-5Y-LAT:GRB2:SOS1:GADS:p-Y113,Y128,Y145-SLP-76:PLCG1:PIP3:p-VAV:RAC1-GTP = complex of PIP3, RAC1:GTP, p-VAV family, p-5Y-LAT:p-SHC1:GRB2:SOS1:GADS:p-Y113,Y128,Y145-SLP-76:PLCG
  RAC1:GTP = complex of RAC1, GTP
References, PMID: 12670394, 17540168, 22714419
Leads to: step 9

Reaction 9: Recruitment of PAK to the membrane by binding active RAC1
p-5Y-LAT:GRB2:SOS1:GADS:p-Y113,Y128,Y145-SLP-76:PLCG1:PIP3:p-VAV:RAC1-GTP [plasma membrane] + PAK dimer [cytosol] → p-5Y-LAT:GRB2:SOS1:GADS:p-Y113,Y128,Y145-SLP-76:PLCG1:PIP3:p-VAV:RAC1-GTP:PAK dimer [plasma membrane]
Where:
  PAK dimer = any of PAK1 dimer, PAK2 dimer
  PAK1 dimer = complex of 2 PAK1
  PAK2 dimer = complex of 2 PAK2
  p-5Y-LAT:GRB2:SOS1:GADS:p-Y113,Y128,Y145-SLP-76:PLCG1:PIP3:p-VAV:RAC1-GTP:PAK dimer = complex of p-5Y-LAT:GRB2:SOS1:GADS:p-Y113,Y128,Y145-SLP-76:PLCG1:PIP3:p-VAV:RAC1-GTP, PAK dimer
References, PMID: 19124833, 15548136, 19574218, 9989831
Leads to: step 10

Reaction 10: Autophosphorylation of PAK
4 ATP [cytosol] + p-5Y-LAT:GRB2:SOS1:GADS:p-Y113,Y128,Y145-SLP-76:PLCG1:PIP3:p-VAV:RAC1-GTP:PAK dimer [plasma membrane] → 2 p-2Y-PAK [cytosol] + p-5Y-LAT:GRB2:SOS1:GADS:p-Y113,Y128,Y145-SLP-76:PLCG1:PIP3:p-VAV:RAC1-GTP [plasma membrane] + 4 ADP [cytosol]
Catalysed by: p-5Y-LAT:GRB2:SOS1:GADS:p-Y113,Y128,Y145-SLP-76:PLCG1:PIP3:p-VAV:RAC1-GTP:PAK dimer [plasma membrane], protein serine/threonine kinase activity (active unit: PAK dimer) (EC 2.7.11.-)
Where:
  p-2Y-PAK = any of phospho-PAK1, p-S141,T402-PAK2
  phospho-PAK1: with O-phospho-L-serine at 144, O-phospho-L-threonine at 423
  p-S141,T402-PAK2: with O-phospho-L-serine at 141, O-phospho-L-threonine at 402
References, PMID: 11804587, 11278486

Reaction 11: Recruitment of PLC-gamma to SLP-76 and p-5Y-LAT
p-5Y-LAT:p-SHC1:GRB2:SOS1:GADS:SLP76 [plasma membrane] + PLC gamma1,2 [cytosol] → p-5Y-LAT:p-SHC1:GRB2:SOS1:GADS:SLP76:PLCG [plasma membrane]
References, PMID: 12496416, 10811803, 16081816, 12471105, 11390650, 9830044, 20484116, 12640123, 15065860
Leads on, in another pathway, to: Phosphorylation of SLP-76 by p-SYK (in DAP12 signaling)

Reaction 12: SOS mediated nucleotide exchange of RAS (SHC)
p21 RAS:GDP [plasma membrane] + GTP [cytosol] → GDP [cytosol] + p21 RAS:GTP [plasma membrane]
Catalysed by: p-5Y-LAT:p-SHC1:GRB2:SOS1 [plasma membrane], guanyl-nucleotide exchange factor activity (active unit: SOS1)
Where:
  p21 RAS:GDP = complex of GDP, mature p21 RAS
  mature p21 RAS = any of S-Farn-Me-PalmS KRAS4A, S-Farn-Me PalmS NRAS, S-Farn-Me-2xPalmS HRAS
  S-Farn-Me-PalmS KRAS4A: with S-farnesyl-L-cysteine methyl ester at 186, S-palmitoyl-L-cysteine at 180
  S-Farn-Me PalmS NRAS: with S-farnesyl-L-cysteine methyl ester at 186, S-palmitoyl-L-cysteine at 181
  S-Farn-Me-2xPalmS HRAS: with S-farnesyl-L-cysteine methyl ester at 186, S-palmitoyl-L-cysteine at 181, S-palmitoyl-L-cysteine at 184
  p21 RAS:GTP = complex of GTP, mature p21 RAS
References, PMID: 9690470

Reaction 13: Phosphorylation of MEK7 by MEKK1
MAP2K7 + 2 ATP → phospho-MAP2K7 + 2 ADP
Takes place in: cytosol
Catalysed by: phospho-MAP3K1, protein serine/threonine kinase activity (EC 2.7.11.-)
Where:
  phospho-MAP2K7: with O-phospho-L-serine at 271, O-phospho-L-threonine at 275
  phospho-MAP3K1: with O-phospho-L-threonine at 1400, O-phospho-L-threonine at 1412
References, PMID: 11306453, 9639556
Leads to: step 14

Reaction 14: Phosphorylation of human JNKs by activated MKK4/MKK7
2 ATP + MAPK8,9,10 → phosphorylated JNKs: MAPK8_MAPK9_MAPK10 + 2 ADP
Takes place in: cytosol
Catalysed by: p-MAP2K4/p-MAP2K7, JUN kinase kinase activity (EC 2.7.12.2)
Where:
  MAPK8,9,10 = any of MAPK8, MAPK9, MAPK10
  phosphorylated JNKs: MAPK8_MAPK9_MAPK10 = any of phospho-MAPK8, phospho-MAPK9, phospho-MAPK10
  phospho-MAPK8: with O-phospho-L-threonine, O4'-phospho-L-tyrosine
  phospho-MAPK9: with O-phospho-L-threonine at 183, O4'-phospho-L-tyrosine at 185
  phospho-MAPK10: with O-phospho-L-threonine at 221, O4'-phospho-L-tyrosine at 223
  p-MAP2K4/p-MAP2K7 = any of phospho-MAP2K7, p-S257,T261-MAP2K4
  p-S257,T261-MAP2K4: with O-phospho-L-serine at 257, O-phospho-L-threonine at 261
References, PMID: 17875933, 9162092, 11062067, 18713996, 16186825, 13130464
Follows, from another pathway: Activated TAK1 phosphorylates MKK4/MKK7 (in JNK (c-Jun kinases) phosphorylation and activation mediated by activated human TAK1)
Leads to: step 15

Reaction 15: Activated human JNKs migrate to nucleoplasm
phosphorylated JNKs: MAPK8_MAPK9_MAPK10 [cytosol] → Phosphorylated JNKs: MAPK8, MAPK9, MAPK10 [nucleoplasm]
Where:
  Phosphorylated JNKs: MAPK8, MAPK9, MAPK10 = any of phospho-MAPK8, phospho-MAPK9, phospho-MAPK10
References, PMID: 9195981, 12193592, 13130464
Leads to: step 16
Leads on, in another pathway, to: Phosphorylated MAPKs phosphorylate ATF-2 (in Activation of the AP-1 family of transcription factors)

Reaction 16: Activated JNKs phosphorylate c-JUN
JUN + 2 ATP → 2 ADP + phospho-JUN
Takes place in: nucleoplasm
Catalysed by: Phosphorylated JNKs: MAPK8, MAPK9, MAPK10, JUN kinase activity (EC 2.7.11.24)
Where:
  phospho-JUN: with O-phospho-L-serine at 63, O-phospho-L-serine at 73
References, PMID: 18793328, 10871633, 9561845
Leads to: step 18
Leads on, in another pathway, to: Formation of Activated Protein 1 (AP-1) complex. ATF2/c-JUN heterodimer. (in Activation of the AP-1 family of transcription factors)

Reaction 17: c-FOS activation by phospho ERK1/2
4 ATP + FOS → 4 ADP + phospho-FOS
Takes place in: nucleoplasm
Catalysed by: p-T,Y MAPK dimers, protein serine/threonine kinase activity (EC 2.7.11.-)
Where:
  phospho-FOS: with O-phospho-L-serine at 362, O-phospho-L-serine at 374, O-phospho-L-threonine at 325, O-phospho-L-threonine at 331
  p-T,Y MAPK dimers = any of p-T202, Y204 MAPK3 dimer, p-Y185,Y187 MAPK1 dimer
  p-T202, Y204 MAPK3 dimer = complex of 2 phospho-MAPK3(2-379) {O-phospho-L-threonine at 202, O4'-phospho-L-tyrosine at 204}
  p-Y185,Y187 MAPK1 dimer = complex of 2 phospho-MAPK1
  phospho-MAPK1: with O-phospho-L-threonine at 185, O4'-phospho-L-tyrosine at 187
References, PMID: 7588633, 12134156
Follows, from another pathway: Phosphorylated MAPKs translocate into the nucleus (in RAF/MAP kinase cascade)
Leads to: step 18

Reaction 18: Formation of Activated Protein 1 (AP-1) complex. cFOS/c-JUN heterodimer.
phospho-JUN + phospho-FOS → p-2S-cJUN:p-2S,2T-cFOS
Takes place in: nucleoplasm
Where:
  p-2S-cJUN:p-2S,2T-cFOS = complex of phospho-JUN, phospho-FOS
References, PMID: 9030721, 7816143

Reaction 19: Phosphorylation of MEK4 by MEKK1
MAP2K4 + 2 ATP → p-S257,T261-MAP2K4 + 2 ADP
Takes place in: cytosol
Catalysed by: phospho-MAP3K1, protein serine/threonine kinase activity (EC 2.7.11.-)
References, PMID: 7997270, 7855889

Participating genes (67): A0A8I3NWR3, A0A8I3P1N5, A0A8I3P2M2, A0A8I3P2V1, A0A8I3P3T7, A0A8I3P4X4, A0A8I3P4Y5, A0A8I3P6V2, A0A8I3P941, A0A8I3PD67, A0A8I3PDU9, A0A8I3PL11, A0A8I3PQA6, A0A8I3PT15, A0A8I3PTN6, A0A8I3PUA5, A0A8I3PUN5, A0A8I3PUP2, A0A8I3PUS1, A0A8I3PV91, A0A8I3PVB5, A0A8I3PVC4, A0A8I3PVG3, A0A8I3PWK4, A0A8I3PXN9, A0A8I3PXQ9, A0A8I3PYF1, A0A8I3Q5E2, A0A8I3QCV8, A0A8I3QD99, A0A8I3QE86, A0A8I3QF04, A0A8I3S0G9, A0A8I3S0K3, A0A8I3S6H5, A0A8I3S9C3, A0A8I3SAS3, A0A8I3SAS7, FOS, GRAP2, GRB2, HRAS, JUN, KRAS, LAT, LCP2, LYN, MAP2K4, MAP2K7, MAP3K1, MAPK1, MAPK10, MAPK3, MAPK8, MAPK9, NRAS, PAK1, PAK2, PLCG1, PLCG2, RAC1, SHC1, SOS1, SYK, VAV1, VAV2, VAV3